Benzoate degradation - Blautia pseudococcoides
KEGG pathway byl00362
Organism: Blautia pseudococcoides (Prokaryotes > Bacteria > Clostridia > Blautia)
Derived from the reference map by orthology, which does not show that the pathway is active here.
Class: Metabolism > Xenobiotics biodegradation and metabolism

Reactions
* 2-Carboxy-2,5-dihydro-5-oxofuran-2-acetate <=> 2-Oxo-2,3-dihydrofuran-5-acetate. 2-Carboxy-2,5-dihydro-5-oxofuran-2-acetate <=> 2-Oxo-2,3-dihydrofuran-5-acetate + CO2 (R03470, EC 4.1.1.44). Catalysed by 4-carboxymuconolactone decarboxylase: A4V09_10745, A4V09_14510.
* Glutaconyl-1-CoA => Crotonoyl-CoA. Glutaconyl-1-CoA <=> Crotonoyl-CoA + CO2 (R03028, EC 1.3.8.6, 7.2.4.5). Catalysed by carboxybiotin decarboxylase: A4V09_05885; glutaconyl-CoA/methylmalonyl-CoA decarboxylase subunit gamma: A4V09_05880; glutaconyl-CoA/methylmalonyl-CoA decarboxylase subunit delta: A4V09_05875.
